Organism: Pseudoroseicyclus tamaricis. Proteins placed by automatic annotation (unreviewed entries).

Sub-pathway: S-methyl-5-thio-alpha-D-ribose 1-phosphate from S-methyl-5'-thioadenosine (phosphorylase route)
Step 1 of 1: S-methyl-5'-thioadenosine phosphorylase (EC 2.4.2.28). Genes: mtnP (GZA08_13055, A0A6B2K0B9)
  S-methyl-5'-thioadenosine + phosphate = 5-(methylsulfanyl)-alpha-D-ribose 1-phosphate + adenine [RHEA:11852]

Pathway: L-methionine biosynthesis via salvage pathway (amino-acid biosynthesis) in Pseudoroseicyclus tamaricis.
